L-lysine degradation via saccharopine pathway in Rhadina sibilatrix

Class: Amino-acid degradation. Proteins placed by automatic annotation (unreviewed entries).

Sub-pathway: glutaryl-CoA from L-lysine
Step 1 of 6: saccharopine dehydrogenase (NADP(+), L-lysine-forming) (EC 1.5.1.8); saccharopine dehydrogenase (NAD(+), L-glutamate-forming) (EC 1.5.1.9). Genes: Aass (RHASIB_R02033, A0A7L2N070)
  L-saccharopine + NADP(+) + H2O = L-lysine + 2-oxoglutarate + NADPH + H(+) [RHEA:19373]
  L-saccharopine + NAD(+) + H2O = (S)-2-amino-6-oxohexanoate + L-glutamate + NADH + H(+) [RHEA:24520]

Not placed at a step:
Other members. Genes: Dlst (RHASIB_R13454, A0A7L2N6D5)
